Organism: Spirodela polyrhiza
Source: MapMan bin assignment (MapMan store resource 545)

Component SNAPC1 (1):
spipo9g0027300

Component SNAPC3/SRD2 (1):
spipo19g0035300

Component SNAPC4 (1):
spipo14g0039900

MapMan bin: RNA biosynthesis > RNA polymerase II-dependent transcription > transcription initiation > SNAP snRNA transcription factor complex
Identifier: 15.3.3.7
Parent bin: RNA biosynthesis > RNA polymerase II-dependent transcription > transcription initiation
Child terms with annotated genes: RNA biosynthesis > RNA polymerase II-dependent transcription > transcription initiation > SNAP snRNA transcription factor complex > component SNAPC1 (1); RNA biosynthesis > RNA polymerase II-dependent transcription > transcription initiation > SNAP snRNA transcription factor complex > component SNAPC3/SRD2 (1); RNA biosynthesis > RNA polymerase II-dependent transcription > transcription initiation > SNAP snRNA transcription factor complex > component SNAPC4 (1)
